Oxidative phosphorylation - Qingshengfaniella alkalisoli
KEGG pathway lit00190
Organism: Qingshengfaniella alkalisoli (Prokaryotes > Bacteria > Alphaproteobacteria > Qingshengfaniella)
Genes are placed on KEGG's reference pathway by orthology. The organism may not use every step.
Only part of this genome's gene assignments is listed here.
Class: Metabolism > Energy metabolism

[Reactions]
* Succinate + Quinone => Fumarate + Hydroquinone. Quinone + Succinate <=> Hydroquinone + Fumarate (R02164, EC 1.3.5.1). Catalysed by succinate dehydrogenase flavoprotein subunit: FPZ52_01375; succinate dehydrogenase iron-sulfur subunit: FPZ52_01380; succinate dehydrogenase cytochrome b subunit: sdhC (FPZ52_01365); succinate dehydrogenase membrane anchor subunit: sdhD (FPZ52_01370).
* Ubiquinone + NADH + H+ => Ubiquinol + NAD+. Ubiquinone + NADH + H+ + 4 H+ <=> Ubiquinol + NAD+ + 4 H+ (R11945, EC 7.1.1.2). Catalysed by NADH-quinone oxidoreductase subunit F: nuoF (FPZ52_03315); NADH-quinone oxidoreductase subunit H: nuoH (FPZ52_03330); NADH-quinone oxidoreductase subunit I: nuoI (FPZ52_03335); NADH-quinone oxidoreductase subunit K: nuoK (FPZ52_03345); NADH-quinone oxidoreductase subunit L: nuoL (FPZ52_03350); NADH-quinone oxidoreductase subunit N: nuoN (FPZ52_03360).

[Other genes on the map]
* ccoN (FPZ52_16185): cytochrome c oxidase cbb3-type subunit I [K00404; EC 7.1.1.9]
* ccoO (FPZ52_16180): cytochrome c oxidase cbb3-type subunit II [K00405]
* ccoP (FPZ52_16170): cytochrome c oxidase cbb3-type subunit III [K00406]
* petA (FPZ52_08635): ubiquinol-cytochrome c reductase iron-sulfur subunit [K00411; EC 7.1.1.8]
* cydB (FPZ52_14200): cytochrome bd ubiquinol oxidase subunit II [K00426; EC 7.1.1.7]
* FPZ52_08965: F0F1 ATP synthase subunit B [K02109]
* FPZ52_08970: F0F1 ATP synthase subunit B' [K02109]
* atpD (FPZ52_01575): F-type H+/Na+-transporting ATPase subunit beta [K02112; EC 7.1.2.2, 7.2.2.1]
* FPZ52_01560: F0F1 ATP synthase subunit delta [K02113]
* FPZ52_15955: V-type ATP synthase subunit B [K02118]
* FPZ52_15960: V-type ATP synthase subunit D [K02120]
* ctaD (FPZ52_05310): cytochrome c oxidase subunit I [K02274; EC 7.1.1.9]
* coxB (FPZ52_07720): cytochrome c oxidase subunit II [K02275; EC 7.1.1.9]
* FPZ52_02670: cytochrome c family protein [K08738]
* FPZ52_10805: c-type cytochrome [K08738]
* ppk2 (FPZ52_02750): polyphosphate kinase [K22468; EC 2.7.4.34]
* ppk2 (FPZ52_04340): polyphosphate kinase [K22468; EC 2.7.4.34]

[Modules complete in this genome]
* Cytochrome c oxidase, cbb3-type (M00156)
* NADH:quinone oxidoreductase, prokaryotes (M00144)
* Succinate dehydrogenase, prokaryotes (M00149)
* Cytochrome bc1 complex respiratory unit (M00151)
* Cytochrome c oxidase, prokaryotes (M00155)
* F-type ATPase, prokaryotes and chloroplasts (M00157)
